Valine, leucine and isoleucine biosynthesis - Microbulbifer hydrolyticus
KEGG pathway mhyd00290
Organism: Microbulbifer hydrolyticus (Prokaryotes > Bacteria > other Gammaproteobacteria > Microbulbifer)
Projected from a reference pathway through KEGG orthologs, so not all of it need apply to this organism.
Class: Metabolism > Amino acid metabolism

Valine/isoleucine biosynthesis, pyruvate => valine / 2-oxobutanoate => isoleucine (module M00019, complete in this genome)
1) Pyruvate => (S)-2-Acetolactate. (S)-2-Acetolactate + CO2 <=> 2 Pyruvate (R00226, EC 2.2.1.6). Catalysed by acetolactate synthase I/II/III large subunit: GTQ55_02680, GTQ55_04250, GTQ55_11640; acetolactate synthase I/III small subunit: ilvN (GTQ55_04255).
2) (S)-2-Acetolactate <=> 3-Hydroxy-3-methyl-2-oxobutanoic acid (R05071, EC 1.1.1.86). Catalysed by ketol-acid reductoisomerase: ilvC (GTQ55_04260).
3) 3-Hydroxy-3-methyl-2-oxobutanoic acid <=> (R)-2,3-Dihydroxy-3-methylbutanoate. (R)-2,3-Dihydroxy-3-methylbutanoate + NADP+ <=> 3-Hydroxy-3-methyl-2-oxobutanoic acid + NADPH + H+ (R04440, EC 1.1.1.86). Catalysed by ketol-acid reductoisomerase: ilvC.
- Alternative to steps 2-3: (S)-2-Acetolactate => (R)-2,3-Dihydroxy-3-methylbutanoate. (R)-2,3-Dihydroxy-3-methylbutanoate + NADP+ <=> (S)-2-Acetolactate + NADPH + H+ (R04439, EC 1.1.1.86). Catalysed by ketol-acid reductoisomerase: ilvC.
4) (R)-2,3-Dihydroxy-3-methylbutanoate => 3-Methyl-2-oxobutanoic acid. (R)-2,3-Dihydroxy-3-methylbutanoate <=> 3-Methyl-2-oxobutanoic acid + H2O (R04441, EC 4.2.1.9). Catalysed by dihydroxy-acid dehydratase: ilvD (GTQ55_03015).
5) 3-Methyl-2-oxobutanoic acid => L-Valine. L-Valine + 2-Oxoglutarate <=> 3-Methyl-2-oxobutanoic acid + L-Glutamate (R01214, EC 2.6.1.42). Catalysed by branched-chain amino acid aminotransferase: GTQ55_03085, GTQ55_04505.
6) New starting compound: 2-Oxobutanoate => (S)-2-Aceto-2-hydroxybutanoate. Pyruvate + 2-Oxobutanoate <=> (S)-2-Aceto-2-hydroxybutanoate + CO2 (R08648, EC 2.2.1.6). Catalysed by acetolactate synthase I/II/III large subunit: GTQ55_02680, GTQ55_04250, GTQ55_11640; acetolactate synthase I/III small subunit: ilvN.
7) (S)-2-Aceto-2-hydroxybutanoate <=> (R)-3-Hydroxy-3-methyl-2-oxopentanoate (R05069, EC 1.1.1.86). Catalysed by ketol-acid reductoisomerase: ilvC.
8) (R)-3-Hydroxy-3-methyl-2-oxopentanoate <=> (R)-2,3-Dihydroxy-3-methylpentanoate. (R)-2,3-Dihydroxy-3-methylpentanoate + NADP+ <=> (R)-3-Hydroxy-3-methyl-2-oxopentanoate + NADPH + H+ (R05068, EC 1.1.1.86). Catalysed by ketol-acid reductoisomerase: ilvC.
9) (R)-2,3-Dihydroxy-3-methylpentanoate => (S)-3-Methyl-2-oxopentanoic acid. (R)-2,3-Dihydroxy-3-methylpentanoate <=> (S)-3-Methyl-2-oxopentanoic acid + H2O (R05070, EC 4.2.1.9). Catalysed by dihydroxy-acid dehydratase: ilvD.
10) (S)-3-Methyl-2-oxopentanoic acid => L-Isoleucine. L-Isoleucine + 2-Oxoglutarate <=> (S)-3-Methyl-2-oxopentanoic acid + L-Glutamate (R02199, EC 2.6.1.42). Catalysed by branched-chain amino acid aminotransferase: GTQ55_03085, GTQ55_04505.

Leucine biosynthesis, 2-oxoisovalerate => 2-oxoisocaproate (module M00432, complete in this genome)
1) 3-Methyl-2-oxobutanoic acid + Acetyl-CoA => alpha-Isopropylmalate. alpha-Isopropylmalate + CoA <=> Acetyl-CoA + 3-Methyl-2-oxobutanoic acid + H2O (R01213, EC 2.3.3.13). Catalysed by 2-isopropylmalate synthase: GTQ55_04310.
2) alpha-Isopropylmalate <=> (2R,3S)-3-Isopropylmalate. alpha-Isopropylmalate <=> 2-Isopropylmaleate + H2O (R03968, EC 4.2.1.33). Catalysed by 3-isopropylmalate/(R)-2-methylmalate dehydratase large subunit: leuC (GTQ55_10390), leuC (GTQ55_11910); 3-isopropylmalate/(R)-2-methylmalate dehydratase small subunit: leuD (GTQ55_10385), leuD (GTQ55_11905). Then: (2R,3S)-3-Isopropylmalate <=> 2-Isopropylmaleate + H2O (R04001, EC 4.2.1.33). Catalysed by 3-isopropylmalate/(R)-2-methylmalate dehydratase large subunit: leuC; 3-isopropylmalate/(R)-2-methylmalate dehydratase small subunit: leuD.
3) (2R,3S)-3-Isopropylmalate => 4-Methyl-2-oxopentanoate. (2R,3S)-3-Isopropylmalate + NAD+ <=> (2S)-2-Isopropyl-3-oxosuccinate + NADH + H+ (R04426, EC 1.1.1.85). Catalysed by 3-isopropylmalate dehydrogenase: leuB (GTQ55_11900). Then: 4-Methyl-2-oxopentanoate + CO2 <=> (2S)-2-Isopropyl-3-oxosuccinate (R01652). Non-enzymatic.

Isoleucine biosynthesis, pyruvate => 2-oxobutanoate (module M00535, partly present)
1) Pyruvate => (R)-2-Methylmalate. Reaction R07399. No gene is listed for this step.
2) (R)-2-Methylmalate => 2-Methylmaleate. (R)-2-Methylmalate <=> 2-Methylmaleate + H2O (R03896, EC 4.2.1.35). Catalysed by 3-isopropylmalate/(R)-2-methylmalate dehydratase large subunit: leuC; 3-isopropylmalate/(R)-2-methylmalate dehydratase small subunit: leuD.
3) 2-Methylmaleate => D-erythro-3-Methylmalate. 2-Methylmaleate + H2O <=> D-erythro-3-Methylmalate (R03898, EC 4.2.1.35). Catalysed by 3-isopropylmalate/(R)-2-methylmalate dehydratase large subunit: leuC; 3-isopropylmalate/(R)-2-methylmalate dehydratase small subunit: leuD.
4) D-erythro-3-Methylmalate => 2-Oxobutanoate. 2-Oxobutanoate + CO2 + NADH + H+ <=> D-erythro-3-Methylmalate + NAD+ (R00994, EC 1.1.1.85). Catalysed by 3-isopropylmalate dehydrogenase: leuB.

Further reactions
- L-Threonine => 2-Oxobutanoate. L-Threonine <=> 2-Oxobutanoate + Ammonia (R00996, EC 4.3.1.19). Catalysed by threonine dehydratase: ilvA (GTQ55_02835), GTQ55_05940.
- 3-Methyl-2-oxobutanoic acid <=> L-Valine. L-Valine + Pyruvate <=> 3-Methyl-2-oxobutanoic acid + L-Alanine (R01215, EC 2.6.1.66). Catalysed by alanine-synthesizing transaminase: GTQ55_12365.
- 3-Methyl-2-oxobutanoic acid => L-Valine. L-Valine + H2O + NAD+ <=> 3-Methyl-2-oxobutanoic acid + Ammonia + NADH + H+ (R01434, EC 1.4.1.9). Catalysed by leucine dehydrogenase: GTQ55_10965.
- (S)-3-Methyl-2-oxopentanoic acid => L-Isoleucine. L-Isoleucine + NAD+ + H2O <=> (S)-3-Methyl-2-oxopentanoic acid + Ammonia + NADH + H+ (R02196, EC 1.4.1.9). Catalysed by leucine dehydrogenase: GTQ55_10965.
- L-Leucine <=> 4-Methyl-2-oxopentanoate. L-Leucine + H2O + NAD+ <=> 4-Methyl-2-oxopentanoate + Ammonia + NADH + H+ (R01088, EC 1.4.1.9). Catalysed by leucine dehydrogenase: GTQ55_10965.
- L-Leucine <=> 4-Methyl-2-oxopentanoate. L-Leucine + 2-Oxoglutarate <=> 4-Methyl-2-oxopentanoate + L-Glutamate (R01090, EC 2.6.1.42). Catalysed by branched-chain amino acid aminotransferase: GTQ55_03085, GTQ55_04505.

Compounds on the reference map, across all species
Pyruvate; Acetyl-CoA; 2-Oxobutanoate; L-Leucine; 3-Methyl-2-oxobutanoic acid; L-Valine; L-Threonine; 4-Methyl-2-oxopentanoate; L-Isoleucine; (S)-3-Methyl-2-oxopentanoic acid; 2-Methylmaleate; alpha-Isopropylmalate; (R)-2-Methylmalate; 2-Isopropylmaleate; 3-Hydroxy-3-methyl-2-oxobutanoic acid; (2S)-2-Isopropyl-3-oxosuccinate; (R)-2,3-Dihydroxy-3-methylbutanoate; (2R,3S)-3-Isopropylmalate; (S)-2-Aceto-2-hydroxybutanoate; (R)-2,3-Dihydroxy-3-methylpentanoate; (S)-2-Acetolactate; D-erythro-3-Methylmalate; (R)-3-Hydroxy-3-methyl-2-oxopentanoate

Modules complete in this genome
- Valine/isoleucine biosynthesis, pyruvate => valine / 2-oxobutanoate => isoleucine (M00019)
- Isoleucine biosynthesis, threonine => 2-oxobutanoate => isoleucine (M00570)
- Leucine biosynthesis, 2-oxoisovalerate => 2-oxoisocaproate (M00432)

Related pathways
- Glycine, serine and threonine metabolism; Valine, leucine and isoleucine degradation; Pyruvate metabolism
